Nucleotide Metabolism in Flavobacterium caeni CGMCC 1 7031
Subsystem of EMBL GEMs Flavobacterium caeni CGMCC 1 7031, a genome-scale metabolic model of Flavobacterium caeni CGMCC 1 7031. It holds 4 reactions and 4 genes.
The model file names no subsystems; reactions are grouped by the subsystem or pathway that their identifiers have in BiGG, VMH, KEGG or MetaCyc, so a group may be only a fragment of its pathway.

1. Adenylate kinase (Inorganic triphosphate), EC 2.7.4.3
   AMP + Inorganic triphosphate <-> ADP + Diphosphate  (cytosol)
   Genes: WP_091141387.1

2. CMP deaminase, EC 3.5.4.12
   CMP + H+ + H2O -> Ammonium + UMP  (cytosol)
   Genes: WP_091143930.1

3. CTP synthase  NH3, EC 6.3.4.2
   ATP + Ammonium + UTP -> ADP + CTP + 2 H+ + Phosphate  (cytosol)
   Genes: WP_091145270.1

4. 5-Methylcytosine aminohydrolase, EC 3.5.4.1
   H+ + H2O + 5-Methylcytosine <-> Ammonium + Thymine  (cytosol)
   Genes: WP_091143923.1